A pathway in Canis familiaris.

Steps of the pathway (the order is not curated; it follows the arrows of the diagram):
1. Long Chain Fatty Acid leads to Long chain Acyl-CoA (catalysed by (ACSL4, ACSL1, ACSF2, ACSL3 (LOC119869267)))
2. Long chain Acyl-CoA leads to Long chain acyl-carnitine (catalysed by CPT1A)
3. Long chain acyl-carnitine leads to Long chain acyl-carnitine (catalysed by SLC25A20; dashed line)
4. Long chain acyl-carnitine leads to Long chain Acyl-CoA (catalysed by CPT2)
5. Long chain Acyl-CoA leads to 2,4 Dienoyl-CoA (catalysed by (ACADS, ACADL, ACADM, ACADVL))
6. Long chain Acyl-CoA leads to trans-D2-Enoyl-CoA (catalysed by (ACADS, ACADL, ACADM, ACADVL))
7. 2,4 Dienoyl-CoA leads to cis-D3-Enoyl-CoA (catalysed by PECR)
8. cis-D3-Enoyl-CoA leads to trans-D2-Enoyl-CoA (catalysed by ECI1)
9. trans-D2-Enoyl-CoA leads to 3-L-Hydroxyacyl-CoA (catalysed by EHHADH)
10. 3-L-Hydroxyacyl-CoA leads to 3-Ketoacyl-CoA (catalysed by (HADHA, HADH))
11. 3-Ketoacyl-CoA leads to Acyl-CoA (n-2) + Acetyl-CoA (catalysed by SCP2)
12. Acyl-CoA (n-2) leads to Long chain Acyl-CoA

Gene products (17): ACSL4, SCP2, CPT2, EHHADH, ACSL1, ECI1, ACADS, HADHA, CPT1A, ACSF2, LOC119869267, ACADL, ACADM, ACADVL, HADH, SLC25A20, PECR

Small molecules: Long chain Acyl-CoA (CHEBI:83139), 3-Ketoacyl-CoA (CHEBI:57347), cis-D3-Enoyl-CoA, Long chain Acyl-CoA, Long chain acyl-carnitine, Acetyl-CoA (CAS 72-89-9), 3-L-Hydroxyacyl-CoA, Long Chain Fatty Acid (CHEBI:15904), trans-D2-Enoyl-CoA (CHEBI:10723), Acyl-CoA (n-2) (CHEBI:17984), 2,4 Dienoyl-CoA

Pathway name: Mitochondrial long chain fatty acid beta-oxidation
Canis familiaris pathway, WikiPathways WP368
This pathway was inferred from Homo sapiens pathway WP368.gpml (WP368_r142035) with a 100.0% conversion rate.
Classified as: fatty acid beta degradation pathway; classic metabolic pathway

Pathway describing the mitochondrial long chain fatty acid beta-oxidation.

Proteins on this pathway have targeted assays available via the CPTAC Assay Portal.

Diagram labels: cytosol; mitochondrial matrix; Acyl-CoA dehydrogenases:; unsaturated; saturated
Notes on components:
- HADHA: similiar to: ECHA RAT